# map04900 - Eremothecium gossypii
KEGG pathway ago04900
Organism: Eremothecium gossypii (Eukaryotes > Fungi > Ascomycetes > Saccharomycetes)
The steps and any description are KEGG's general ones. This genome's genes are matched to them by orthology.

Genes:
  AGOS_AFR206C: AFR206Cp [K01052; EC 3.1.1.13]
  AGOS_AGR335C: AGR335Cp [K01495; EC 3.5.4.16]
  AGOS_ABL174C: ABL174Cp [K03283]
  AGOS_AER187W: AER187Wp [K03283]
  AGOS_AFR114W: AFR114Wp [K03283]
  AGOS_AFL148C: AFL148Cp [K04079]
  AGOS_ACL191C: ACL191Cp [K04371; EC 2.7.11.24]
  AGOS_AFR019W: AFR019Wp [K04371; EC 2.7.11.24]
  AGOS_ACR097W: ACR097Wp [K04536]
  AGOS_ABR158W: ABR158Wp [K04630]
  AGOS_AGR395W: AGR395Wp [K06067; EC 3.5.1.98]
  AGOS_AFR420W: AFR420Wp [K07203; EC 2.7.11.1]
  AGOS_ACR225C: ACR225Cp [K07375]
  AGOS_ABR230C: ABR230Cp [K15156]
